# Cell wall organisation > hemicellulose > xylan > modification and degradation > endo-beta-1,4-xylanase

Organism: Oryza brachyantha
Source: MapMan bin assignment (PLAZA 5.0)

Genes assigned to this bin (4):
- LOC102709258 (endo-1,4-beta-xylanase 1-like)
- LOC102707601 (endo-1,4-beta-xylanase 1-like)
- OB05G19330
- LOC102707730 (endo-1,4-beta-xylanase 1-like)

Identifier: 21.2.2.2.4
Parent bin: Cell wall organisation > hemicellulose > xylan > modification and degradation
